MapMan bin: Protein homeostasis > autophagy > phagophore expansion > membrane shuttling > ATG9-2-18 membrane-recruiting complex > component ATG9
Species: Spirodela polyrhiza
Database: MapMan bin assignment (PLAZA 5.0)
Identifier: 19.3.3.5.1.1
Parent bin: Protein homeostasis > autophagy > phagophore expansion > membrane shuttling > ATG9-2-18 membrane-recruiting complex

Genes assigned to this bin (1):
- Spipo3G0077900
